Organism: Aspergillus coremiiformis. Proteins placed by automatic annotation (unreviewed entries).

Sub-pathway: D-glyceraldehyde 3-phosphate and acetaldehyde from 2-deoxy-alpha-D-ribose 1-phosphate
Step 2 of 2: deoxyribose-phosphate aldolase (EC 4.1.2.4). Genes: BDV28DRAFT_161936 (A0A5N6Z633)
  2-deoxy-D-ribose 5-phosphate = D-glyceraldehyde 3-phosphate + acetaldehyde [RHEA:12821]

Pathway: 2-deoxy-D-ribose 1-phosphate degradation (carbohydrate degradation) in Aspergillus coremiiformis.
